Klebsiella_quasipneumoniae_IF1SW_P3 (RamanLab/Metabolic-Modelling-of-the-ISS-Microbiome): Transport, Vacuolar
Organism: Klebsiella quasipneumoniae
3 reactions.
The model file names no subsystems; reactions are grouped by the subsystem or pathway that their identifiers have in BiGG, VMH, KEGG or MetaCyc, so a group may be only a fragment of its pathway.

reaction | equation | compartment | EC | gene rule | PMID
rxn05467_c0: CO2 transporter via diffusion | CO2 [extracellular space] <-> CO2 [cytosol] | several | - | - | -
rxn05243_c0: Branched chain amino acid:H+ symporter (Leucine) | L-Leucine [extracellular space] + H+ [extracellular space] -> H+ [cytosol] + L-Leucine [cytosol] | several | - | - | -
rxn05508_c0: L-asparagine transport in via proton symport | L-Asparagine [extracellular space] + H+ [extracellular space] -> H+ [cytosol] + L-Asparagine [cytosol] | several | - | - | -